Methylglyoxal degradation in Puniceispirillum marinum (SeqCode)

Class: Secondary metabolite metabolism. Proteins placed by automatic annotation (unreviewed entries).

Sub-pathway: (R)-lactate from methylglyoxal
Step 2 of 2: hydroxyacylglutathione hydrolase (EC 3.1.2.6). Genes: gloB (SAR116_2142, D5BNV1)
  an S-(2-hydroxyacyl)glutathione + H2O = a 2-hydroxy carboxylate + glutathione + H(+) [RHEA:21864]
